L-proline biosynthesis in Magnetospirillum gryphiswaldense MSR-1

Class: Amino-acid biosynthesis. Proteins placed by automatic annotation (unreviewed entries).

Sub-pathway: L-glutamate 5-semialdehyde from L-glutamate
Step 1 of 2: glutamate 5-kinase (EC 2.7.2.11). Genes: proB (MGMSRv2__1763, V6F3B6)
  L-glutamate + ATP = L-glutamyl 5-phosphate + ADP [RHEA:14877]
Step 2 of 2: glutamate-5-semialdehyde dehydrogenase (EC 1.2.1.41). Genes: proA (MGMSRv2__1762, V6F0Q9)
  L-glutamate 5-semialdehyde + phosphate + NADP(+) = L-glutamyl 5-phosphate + NADPH + H(+) [RHEA:19541]

Sub-pathway: L-proline from L-glutamate 5-semialdehyde
Step 1 of 1: pyrroline-5-carboxylate reductase (EC 1.5.1.2). Genes: proC (MGMSRv2__2815, V6F3B4)
  L-proline + NADP(+) = (S)-1-pyrroline-5-carboxylate + NADPH + 2 H(+) [RHEA:14109]
  L-proline + NAD(+) = (S)-1-pyrroline-5-carboxylate + NADH + 2 H(+) [RHEA:14105]
